L-arginine biosynthesis in Atrichornis clamosus

Class: Amino-acid biosynthesis. Proteins placed by automatic annotation (unreviewed entries).

Sub-pathway: L-arginine from L-ornithine and carbamoyl phosphate
Step 2 of 3: argininosuccinate synthase (EC 6.3.4.5). Genes: Ass1_1 (ATRCLA_R14869, A0A852NZA7)
  L-citrulline + L-aspartate + ATP = 2-(N(omega)-L-arginino)succinate + AMP + diphosphate + H(+) [RHEA:10932]

Not placed at a step:
Other members. Genes: Ass1_0 (ATRCLA_R16218, A0A852NL68)
